Organism: Altererythrobacter lutimaris. Proteins placed by automatic annotation (unreviewed entries).

Member: apolipoprotein N-acyltransferase (EC 2.3.1.269). Genes: lnt (HUO12_09175, A0A850H7C4)
  N-terminal S-1,2-diacyl-sn-glyceryl-L-cysteinyl-[lipoprotein] + a glycerophospholipid = N-acyl-S-1,2-diacyl-sn-glyceryl-L-cysteinyl-[lipoprotein] + a 2-acyl-sn-glycero-3-phospholipid + H(+) [RHEA:48228]

Pathway: lipoprotein biosynthesis (N-acyl transfer) (protein modification) in Altererythrobacter lutimaris.
